# Insect hormone biosynthesis - Daphnia carinata
KEGG pathway dcar00981
Organism: Daphnia carinata (Eukaryotes > Animals > other Arthropods > Crustaceans)
Projected from a reference pathway through KEGG orthologs, so not all of it need apply to this organism.
Only part of this genome's gene assignments is listed here.
Class: Metabolism > Metabolism of terpenoids and polyketides

Molting hormone biosynthesis, insects, 2,22,25-trideoxyecdysone => ecdysone => 20-hydroxyecdysone (module M01013, partly present)
1. 2,22,25-Trideoxyecdysone <=> 2,22-Dideoxyecdysone (R08133, EC 1.14.-.-). Catalysed by ecdysteroid 25-hydroxylase: 130692936.
2. 2,22-Dideoxyecdysone => 2-Deoxyecdysone. 2,22-Dideoxyecdysone + Oxygen + 2 Reduced adrenal ferredoxin + 2 H+ <=> 2-Deoxyecdysone + 2 Oxidized adrenal ferredoxin + H2O (R08134, EC 1.14.15.44). Catalysed by 3-dehydro-2,22-dideoxyecdysone 22-hydroxylase: 130688938.
3. 2-Deoxyecdysone => Ecdysone. Reaction R08135.
4. Ecdysone => 20-Hydroxyecdysone. Reaction R02374.

Further reactions
  14alpha-Hydroxy-5beta-cholest-7-ene-3,6-dione <=> 2,22-Dideoxy-3-dehydroecdysone (R08136, EC 1.14.-.-). Catalysed by ecdysteroid 25-hydroxylase: 130692936.
  2,22-Dideoxy-3-dehydroecdysone => 3-Dehydro-2-deoxyecdysone. 2,22-Dideoxy-3-dehydroecdysone + Oxygen + 2 Reduced adrenal ferredoxin + 2 H+ <=> 3-Dehydro-2-deoxyecdysone + 2 Oxidized adrenal ferredoxin + H2O (R08138, EC 1.14.15.44). Catalysed by 3-dehydro-2,22-dideoxyecdysone 22-hydroxylase: 130688938.
